Organism: Mus musculus (translated from human by orthology)
Evidence: text mining, prediction, high-throughput screens or automatic expansion of pathway diagrams; not curated as such by hand

Text-mined or predicted regulation:
- Transcription factors without a cited paper, each regulates transcription of [this gene product]: Ctcf, E2f1, Egr1, Esr1, Fos, Foxa1, Gata2, Gata3, Mitf, Spi1, Stat1, Tfap2c [PAZAR, DoRothEA confidence D]; Hmbox1, Sox10, Zbtb11 [ReMap, DoRothEA confidence D]

Target: Ophn1
Identifier: Q99J31
Protein name: Oligophrenin-1